One subsystem of EMBL GEMs Tistrella mobilis KA081020 065, a genome-scale metabolic model of Tistrella mobilis KA081020 065: 115 reactions and 106 genes.
The model file names no subsystems; reactions are grouped by the subsystem or pathway that their identifiers have in BiGG, VMH, KEGG or MetaCyc, so a group may be only a fragment of its pathway.

- H+ + NADH + 2-Dehydro-D-gluconate → D-Gluconate + NAD+ in the cytosol. 2-dehydro-D-gluconate reductase (NADH), encoded by WP_014745849.1.
- 5-Dehydro-D-gluconate + H+ + NADPH ⇌ D-Gluconate + NADP+ in the cytosol. 5-dehydro-D-gluconate reductase (EC 1.1.1.69), encoded by WP_014743950.1.
- H+ + NADPH + 2-Dehydro-D-gluconate → D-Gluconate + NADP+ in the cytosol. 2-dehydro-D-gluconate reductase (NADPH) (EC 1.1.1.215), encoded by WP_014745849.1.
- H2O + 2-Hydroxyhepta-2-4-dienedioate → 2,4-Dihydroxyhept-2-enedioate in the cytosol. 2hh24dd hydratase, encoded by WP_014753192.1.
- 2,4-Dihydroxyhept-2-enedioate → Pyruvate + Succinic semialdehyde in the cytosol. 2,4-dihydroxyhept-2-ene-1,7-dioic acid aldolase (EC 4.1.2.52), encoded by WP_014753193.1 or (WP_014746069.1 and WP_014753193.1).
- 2-Dehydro-3-deoxy-D-galactonate 6-phosphate ⇌ Glyceraldehyde 3-phosphate + Pyruvate in the cytosol. 2-dehydro-3-deoxy-6-phosphogalactonate aldolase (EC 4.1.2.55), encoded by K6J18_RS20990 [WP_014746883_1].
- Methylisocitrate ⇌ Pyruvate + Succinate in the cytosol. Methylisocitrate lyase (EC 4.1.3.30), encoded by WP_014745930.1 or WP_014747485.1 or WP_041604796.1.
- Succinyl-CoA + 3-Methylbutanoic acid ⇌ Succinate + Isovaleryl-CoA in the cytosol. 3-oxoacid CoA-transferase (Succinyl-CoA: 3-methylbutanoate), encoded by WP_014752933.1.
- 4-Methyl-2-oxopentanoate + CoA + Ferredoxin (oxidized form 4:2) ⇌ CO2 + H+ + Isovaleryl-CoA + Ferredoxin (reduced form 4:2) in the cytosol. 4-methyl-2-oxopentaoate dehydrogenase (ferredoxin), no gene assigned.
- Propanoyl-CoA + Succinate → Propionate (n-C3:0) + Succinyl-CoA in the cytosol. Propanoyl-CoA: succinate CoA-transferase (EC 2.8.3.1), encoded by WP_086015175.1.
- ATP + CoA + Propionate (n-C3:0) → ADP + Phosphate + Propanoyl-CoA in the cytosol. Acetate-CoA ligase (ADP-forming) (EC 6.2.1.13), encoded by WP_014743614.1.
- H2O + Oxaloacetate + Propanoyl-CoA → 2-Methylcitrate + CoA + H+ in the cytosol. 2-methylcitrate synthase (EC 2.3.3.5), encoded by WP_014745929.1.
- 2-Methylcitrate → Cis-2-Methylaconitate + H2O in the cytosol. 2-methylcitrate dehydratase (EC 4.2.1.79), encoded by WP_014745928.1.
- Cis-2-Methylaconitate + H2O ⇌ Methylisocitrate in the cytosol. 2-methylisocitrate dehydratase (EC 4.2.1.99), no gene assigned.
- Phosphate + Propanoyl-CoA → CoA + Propanoyl phosphate in the cytosol. Phosphate acetyltransferase (EC 2.3.1.8), no gene assigned.
- ADP + Propanoyl phosphate ⇌ ATP + Propionate (n-C3:0) in the cytosol. Propionate kinase (EC 2.7.2.15), encoded by WP_014746083.1 or WP_014747299.1.
- Succinyl-CoA → (S)-Methylmalonyl-CoA in the cytosol. Methylmalonyl-CoA mutase, encoded by K6J18_RS00380 [WP_014743637_1].
- (R)-Methylmalonyl-CoA ⇌ (S)-Methylmalonyl-CoA in the cytosol. Methylmalonyl-CoA epimerase (EC 5.1.99.1), encoded by WP_014745477.1 or WP_014747131.1.
- Succinyl-CoA → (R)-Methylmalonyl-CoA in the cytosol. Methylmalonyl-CoA mutase (EC 5.4.99.2), encoded by K6J18_RS00380 [WP_014743637_1] or (WP_014748430.1 and WP_014748431.1).
- D-Ribulose 5-phosphate ⇌ D-Arabinose 5-phosphate in the cytosol. Arabinose-5-phosphate isomerase (EC 5.3.1.13), encoded by WP_014743700.1.
- N-acetylmuramate 6-phosphate + H2O → N-Acetyl-D-glucosamine 6-phosphate + D-Lactate in the cytosol. N-acetylmuramate 6-phosphate hydrolase (EC 4.2.1.126), no gene assigned.
- Methanol + NAD+ ⇌ Formaldehyde + H+ + NADH in the cytosol. Alcohol dehydrogenase (methanol) (EC 1.1.1.244), encoded by K6J18_RS02580 [WP_014744066_1].
- D-Glyceraldehyde + H+ + NADH ⇌ Glycerol + NAD+ in the cytosol. Alcohol dehydrogenase (glycerol) (EC 1.1.1.72), encoded by K6J18_RS02580 [WP_014744066_1] or WP_014746974.1.
- ATP + Glycerol → ADP + Glycerol 3-phosphate + H+ in the cytosol. Glycerol kinase (EC 2.7.1.30), encoded by WP_014743963.1.
- Glycerol 3-phosphate + NADP+ ⇌ Dihydroxyacetone phosphate + H+ + NADPH in the cytosol. Glycerol-3-phosphate dehydrogenase (NADP) (EC 1.1.1.94), encoded by WP_086015183.1.
- NAD+ + Butanol ⇌ Butanal + H+ + NADH in the cytosol. Alcohol dehydrogenase (butanol) (EC 1.1.1, 1.1.1.-), encoded by K6J18_RS02580 [WP_014744066_1].
- Butanal + H2O + NAD+ → Butyrate (n-C4:0) + 2 H+ + NADH in the cytosol. Aldehyde dehydrogenase (butanal, NAD), encoded by WP_014744124.1.
- Acetyl-CoA + Butyrate (n-C4:0) → Acetate + Butanoyl-CoA in the cytosol. Acetyl-CoA:butyrate-CoA transferase (EC 2.8.3.8), encoded by K6J18_RS20015 [WP_014746674_1] and WP_014753078.1.
- H2O + NAD+ + Phenylacetaldehyde ⇌ 2 H+ + NADH + Phenylacetic acid in the cytosol. Aldehyde dehydrogenase (phenylacetaldehyde, NAD) (EC 1.2.1.5), encoded by WP_014753163.1 or WP_041607891.1.
- ATP + CoA + Phenylacetic acid → AMP + Phenylacetyl-CoA + Diphosphate in the cytosol. Phenylacetate-CoA ligase (EC 6.2.1.30), encoded by WP_014752935.1.
- H+ + NADPH + O2 + Phenylacetyl-CoA → H2O + NADP+ + Ring 1,2-epoxyphenylacetyl-CoA in the cytosol. Ring 1,2-phenylacetyl-CoA epoxidase (NADPH), no gene assigned.
- Ring 1,2-epoxyphenylacetyl-CoA ⇌ 2-oxepin-2(3H)-ylideneacetyl-CoA in the cytosol. Ring 1,2-epoxyphenylacetyl-CoA isomerase (oxepin-CoA forming), encoded by WP_014748468.1.
- 2-oxepin-2(3H)-ylideneacetyl-CoA + 2 H2O + NADP+ → 3-oxo-5,6-dehydrosuberyl-CoA + 2 H+ + NADPH in the cytosol. Oxepin-CoA hydrolase/ 3-oxo-5,6-dehydrosuberyl-CoA semialdehyde dehydrogenase (NADP+), encoded by WP_014748293.1.
- 3-oxo-5,6-dehydrosuberyl-CoA + CoA → 2,3-dehydroadipyl-CoA + Acetyl-CoA in the cytosol. 3-oxo-5,6-dehydrosuberyl-CoA thiolase (EC 2.3.1.223), encoded by WP_014745600.1 and WP_014748468.1.
- 2,3-dehydroadipyl-CoA + H2O ⇌ (3S)-3-Hydroxyadipyl-CoA in the cytosol. 2,3-dehydroadipyl-CoA hydratase (EC 4.2.1.17), encoded by WP_014747542.1.
- (3S)-3-Hydroxyadipyl-CoA + NAD+ ⇌ H+ + NADH + 3-Oxoadipyl-CoA in the cytosol. 3-hydroxyadipyl-CoA dehydrogenase (NAD+) (EC 1.1.1.35), encoded by WP_051045313.1.
- Acetyl-CoA + Hexanoate (n-C6:0) → Acetate + Hexanoyl-CoA (n-C6:0CoA) in the cytosol. Acetyl-CoA:hexanoate-CoA transferase (EC 2.8.3.8), encoded by K6J18_RS20015 [WP_014746674_1] and WP_014753078.1.
- H2O + NADP+ + Propanal → 2 H+ + NADPH + Propionate (n-C3:0) in the cytosol. Aldehyde dehydrogenase (propanal, NADP), encoded by exaC [WP_041605524_1].
- D Arabinose ⇌ D-Ribulose in the cytosol. L-fucose isomerase (EC 5.3.1.3), encoded by WP_014747016.1.
- H2O + Cyclic diguanosine monophosphate → H+ + 5-Phosphoguanylyl(3->5)guanosine in the cytosol. 3,5-cyclic-nucleotide phosphodiesterase, encoded by WP_014745421.1 or WP_014745422.1 or WP_014746223.1 or WP_014747133.1 or WP_014747906.1 or WP_014747910.1 or WP_014748476.1 or WP_014752790.1.
- Cytidine + H2O → Cytosine + D-Ribose in the cytosol. Cytidine hydrolase (EC 3.2.2.8), no gene assigned.
- ATP + D-Ribose → ADP + H+ + Alpha-D-Ribose 5-phosphate in the cytosol. Ribokinase (EC 2.7.1.15), encoded by WP_014746894.1 or WP_081598745.1.
- Alpha-D-Ribose 1-phosphate ⇌ Alpha-D-Ribose 5-phosphate in the cytosol. Phosphopentomutase (EC 5.4.2, 5.4.2.2, 5.4.2.7), encoded by WP_014744098.1.
- Formyl-CoA + Oxalate ⇌ Formate + Oxalyl-CoA in the cytosol. Formyl-CoA Transferase (EC 2.8.3.16), encoded by WP_051045548.1.
- ATP + D-Fructose 1-phosphate → ADP + D-Fructose 1,6-bisphosphate + H+ in the cytosol. Fructose-1-phosphate kinase (EC 2.7.1.56), encoded by WP_014743940.1.
- Glycerol 2-phosphate + H2O → Glycerol + Phosphate in the cytosol. Glycerol-2-phosphate phosphatase (EC 3.1.3.19), encoded by WP_014744396.1 or WP_014747136.1.
- D-Galactonate → 2-Dehydro-3-deoxy-D-galactonate + H2O in the cytosol. Galactonate dehydratase (EC 4.2.1.6), encoded by K6J18_RS20990 [WP_014746883_1].
- 2-Dehydro-3-deoxy-D-galactonate + ATP → 2-Dehydro-3-deoxy-D-galactonate 6-phosphate + ADP + H+ in the cytosol. 2-dehydro-3-deoxygalactonokinase (EC 2.7.1.58), encoded by WP_014746882.1.
- D-Glucarate → 5-Dehydro-4-deoxy-D-glucarate + H2O in the cytosol. Glucarate dehydratase (EC 4.2.1.40), no gene assigned.
- 5-Dehydro-4-deoxy-D-glucarate → 2-Hydroxy-3-oxopropanoate + Pyruvate in the cytosol. 5-dehydro-4-deoxyglucarate aldolase (EC 4.1.2.20), encoded by WP_014753193.1.
- Hydroxypyruvate ⇌ 2-Hydroxy-3-oxopropanoate in the cytosol. Hydroxypyruvate isomerase (EC 5.3.1.22), encoded by WP_014745096.1.
- 2-Hydroxy-3-oxopropanoate + H+ + NADH ⇌ (R)-Glycerate + NAD+ in the cytosol. Tartronate semialdehyde reductase (EC 1.1.1.60), encoded by WP_014743817.1.
- H+ + Hydroxypyruvate + NADH → (R)-Glycerate + NAD+ in the cytosol. Hydroxypyruvate reductase (NADH) (EC 1.1.1.81), encoded by WP_014744437.1 or WP_014745605.1 or WP_014745849.1 or WP_014747066.1 or WP_014747998.1 or WP_014753030.1.
- H+ + Hydroxypyruvate + NADPH → (R)-Glycerate + NADP+ in the cytosol. Hydroxypyruvate reductase (NADPH) (EC 1.1.1.81), encoded by WP_014745849.1 or WP_014753030.1.
- Myo-Inositol + NADP+ ⇌ H+ + NADPH + 2-Inosose in the cytosol. Ketoinositol reductase, no gene assigned.
- H2O + Lactose → D-Galactose + D-Glucose in the cytosol. B-galactosidase (EC 3.2.1.23), encoded by WP_014747457.1.
- ATP + D-Galactose ⇌ ADP + Alpha-D-Galactose 1-phosphate + H+ in the cytosol. Galactokinase (EC 2.7.1.6), no gene assigned.
- H2O + Lactose → D-Galactose + D-Glucose in the periplasm. B-galactosidase (EC 3.2.1.23), encoded by WP_014747457.1.
- H2O + L-Lactaldehyde + NAD+ → 2 H+ + L-Lactate + NADH in the cytosol. Lactaldehyde dehydrogenase (EC 1.2.1.22), encoded by WP_014744124.1 or WP_014744290.1 or WP_014746974.1 or WP_014753174.1 or exaC [WP_041605524_1].
- H+ + L-Lactaldehyde + NADH ⇌ (S)-Propane-1,2-diol + NAD+ in the cytosol. Lacaldehyde reductase (S-propane-1,2-diol forming) (EC 1.1.1.77), encoded by K6J18_RS02580 [WP_014744066_1].
- D-Malate + NAD+ → CO2 + NADH + Pyruvate in the cytosol. Malate decarboxylating oxidoreductase (decarboxylating) (EC 1.1.1.83), no gene assigned.
- 2-Phosphoglycolate + H2O → Glycolate + Phosphate in the cytosol. Phosphoglycolate phosphatase (EC 3.1.3.18), encoded by WP_014744914.1 or WP_014745217.1 or WP_014748308.1 or WP_041604865.1 or WP_081599014.1.
- Glycolate + Ubiquinone-8 → Glyoxylate + Ubiquinol-8 in the cytosol. Glycolate oxidase, encoded by (WP_014748078.1 and WP_014748079.1) or (WP_014748077.1 and WP_014748078.1 and WP_014748079.1).
- Glycolate + Menaquinone 8 → Glyoxylate + Menaquinol 8 in the cytosol. Glycolate oxidase, encoded by (WP_014748078.1 and WP_014748079.1) or (WP_014748077.1 and WP_014748078.1 and WP_014748079.1).
- 2-Demethylmenaquinone 8 + Glycolate → 2-Demethylmenaquinol 8 + Glyoxylate in the cytosol. Glycolate oxidase, encoded by (WP_014748078.1 and WP_014748079.1) or (WP_014748077.1 and WP_014748078.1 and WP_014748079.1).
- D-Glucose 1-phosphate ⇌ D-Glucose 6-phosphate in the cytosol. Phosphoglucomutase (EC 5.4.2.5), encoded by WP_014744098.1 or WP_014744431.1.
- D-Glucose 6-phosphate + UDPglucose → H+ + Alpha,alpha'-Trehalose 6-phosphate + UDP in the cytosol. Alpha,alpha-trehalose-phosphate synthase (UDP-forming) (EC 2.4.1.15), encoded by WP_014747300.1.
- H2O + Alpha,alpha'-Trehalose 6-phosphate → D-Glucose 6-phosphate + D-Glucose in the cytosol. Trehalose-6-phosphate hydrolase (EC 3.2.1.93), encoded by WP_014747295.1.
- H2O + Alpha,alpha'-Trehalose 6-phosphate → Phosphate + Trehalose in the cytosol. Trehalose-phosphatase (EC 3.1.3.12), encoded by WP_014747299.1 or WP_014747300.1.
- Trehalose ⇌ Maltose in the cytosol. Maltose trehalose isomerase (EC 5.4.99.16), encoded by WP_014747294.1 or WP_014747295.1.
- Maltose + Maltotriose → D-Glucose + Maltotetraose in the cytosol. Amylomaltase (maltotriose) (EC 2.4.1.25), encoded by WP_014747291.1.
- Maltose + Maltotetraose → D-Glucose + Maltopentaose in the cytosol. Amylomaltase (maltotetraose) (EC 2.4.1.25), encoded by WP_014747291.1.
- Maltose + Maltopentaose → D-Glucose + Maltohexaose in the cytosol. Amylomaltase (maltopentaose) (EC 2.4.1.25), encoded by WP_014747291.1.
- Maltose + Maltohexaose → D-Glucose + Maltoheptaose in the cytosol. Amylomaltase (maltohexaose) (EC 2.4.1.25), encoded by WP_014747291.1.
- H2O + Maltoheptaose → D-Glucose + Maltohexaose in the cytosol. Maltodextrin glucosidase (maltoheptaose) (EC 3.2.1.20), encoded by WP_014748235.1.
- H2O + Maltohexaose → D-Glucose + Maltopentaose in the cytosol. Maltodextrin glucosidase (maltohexaose) (EC 3.2.1.20), encoded by WP_014748235.1.
- H2O + Maltopentaose → D-Glucose + Maltotetraose in the cytosol. Maltodextrin glucosidase (maltopentaose) (EC 3.2.1.74), encoded by WP_014748235.1.
- H2O + Maltotetraose → D-Glucose + Maltotriose in the cytosol. Maltodextrin glucosidase (maltotetraose), encoded by WP_014748235.1.
- H2O + Maltotriose → D-Glucose + Maltose in the cytosol. Maltodextrin glucosidase (maltotriose) (EC 3.2.1.20), encoded by WP_014748235.1.
- Maltotetraose → Maltosyltrehalose in the cytosol. Maltooligosyltrehalose synthase (maltotetraose), encoded by WP_014747187.1.
- H2O + Maltosyltrehalose → Maltose + Trehalose in the cytosol. Maltooligosyltrehalose trehalohydrolase (maltosyltrehalose), no gene assigned.
- Maltopentaose → Maltotriosyltrehalose in the cytosol. Maltooligosyltrehalose synthase (maltopentaose), encoded by WP_014747187.1.
- H2O + Maltotriosyltrehalose → Maltotriose + Trehalose in the cytosol. Maltooligosyltrehalose trehalohydrolase (maltotriosyltrehalose), no gene assigned.
- Maltohexaose → Maltotetraosyltrehalose in the cytosol. Maltooligosyltrehalose synthase (maltohexaose), encoded by WP_014747187.1.
- H2O + Maltotetraosyltrehalose → Maltotetraose + Trehalose in the cytosol. Maltooligosyltrehalose trehalohydrolase (maltotetraosyltrehalose), no gene assigned.
- Maltoheptaose → Maltopentaosyltrehalose in the cytosol. Maltooligosyltrehalose synthase (maltoheptaose), encoded by WP_014747187.1.
- H2O + Maltopentaosyltrehalose → Maltopentaose + Trehalose in the cytosol. Maltooligosyltrehalose trehalohydrolase (maltopentaosyltrehalose), no gene assigned.
- D-Mannose 1-phosphate ⇌ D-Mannose 6-phosphate in the cytosol. Phosphomannomutase (EC 5.4.2.8), encoded by WP_014744098.1.
- H2O + D-Mannose 6-phosphate → D-Mannose + Phosphate in the cytosol. Mannose 6-phosphate phosphatase, encoded by WP_014746841.1.
- ATP + D-Mannose → ADP + H+ + D-Mannose 6-phosphate in the cytosol. Hexokinase (D-mannose:ATP) (EC 2.7.1.7), no gene assigned.
- 2-Deoxy-D-ribose 1-phosphate ⇌ 2-Deoxy-D-ribose 5-phosphate in the cytosol. Phosphopentomutase 2 (deoxyribose) (EC 5.4.2.7), no gene assigned.
- 2-Deoxy-D-ribose 5-phosphate → Acetaldehyde + Glyceraldehyde 3-phosphate in the cytosol. Deoxyribose-phosphate aldolase (EC 4.1.2.4), no gene assigned.
- Acetaldehyde + H2O + NAD+ → Acetate + 2 H+ + NADH in the cytosol. Aldehyde dehydrogenase (acetaldehyde, NAD) (EC 1.2.1.5), encoded by WP_014744124.1 or WP_014748047.1 or WP_014753073.1 or WP_014753163.1 or WP_014753174.1 or exaC [WP_041605524_1].
- Acetaldehyde + H2O + NADP+ → Acetate + 2 H+ + NADPH in the cytosol. Aldehyde dehydrogenase (acetaldehyde, NADP) (EC 1.2.1.5), encoded by exaC [WP_041605524_1].
- H+ + NADH + O2 + Phenylpropanoate → Cis-3-(3-carboxyethyl)-3,5-cyclohexadiene-1,2-diol + NAD+ in the cytosol. Phenylpropanoate Dioxygenase (EC 1.14.12.19), encoded by WP_014747632.1 and WP_014747635.1 and WP_014752878.1 and WP_014752879.1.
- Cis-3-(3-carboxyethyl)-3,5-cyclohexadiene-1,2-diol + NAD+ → 3-(2,3-Dihydroxyphenyl)propanoate + H+ + NADH in the cytosol. 2,3-dihydroxyphenylpropionate dehydrogenase (EC 1.3.1.87), encoded by WP_014752880.1.
- 3-(2,3-Dihydroxyphenyl)propanoate + O2 → H+ + 2-Hydroxy-6-oxonona-2,4-diene-1,9-dioate in the cytosol. 2,3-dihydroxypheylpropionate 1,2-dioxygenase (EC 1.13.11.16), no gene assigned.
- H2O + 2-Hydroxy-6-oxonona-2,4-diene-1,9-dioate → H+ + 2-Oxopent-4-enoate + Succinate in the cytosol. 2-hydroxy-6-ketonona-2,4-dienedioic acid hydrolase (EC 3.7.1.14), encoded by WP_014745520.1 or WP_014746867.1.
- H2O + 2-Oxopent-4-enoate → 4-Hydroxy-2-oxopentanoate in the cytosol. 2-oxopent-4-enoate hydratase (EC 4.2.1.80), encoded by WP_014752882.1 or WP_014753192.1.
- 4-Hydroxy-2-oxopentanoate → Acetaldehyde + Pyruvate in the cytosol. 4-hydroxy-2-oxopentanoate aldolase (EC 4.1.3.39), encoded by WP_014752884.1 or WP_081598952.1.
- NAD+ + D-Sorbitol 6-phosphate ⇌ D-Fructose 6-phosphate + H+ + NADH in the cytosol. Sorbitol-6-phosphate dehydrogenase (EC 1.1.1.140), encoded by WP_014753270.1.
- H2O + Sucrose → D-Fructose + D-Glucose in the cytosol. Sucrose hydrolyzing enzyme (EC 3.2.1.48), encoded by WP_014748235.1.
- ATP + D-Fructose → ADP + D-Fructose 6-phosphate + H+ in the cytosol. Hexokinase (D-fructose:ATP) (EC 2.7.1.4), encoded by WP_014746076.1.
- 2-Oxoglutarate + O2 + Taurine → Aminoacetaldehyde + CO2 + H+ + Sulfite + Succinate in the cytosol. Taurine dioxygenase (EC 1.14.11.17), encoded by WP_014744348.1 or WP_014752781.1.
- UDPglucose ⇌ UDPgalactose in the cytosol. UDPglucose 4-epimerase (EC 5.1.3.2), encoded by WP_014746555.1 or WP_014747405.1 or WP_014747406.1.
- H2O + Uridine → D-Ribose + Uracil in the cytosol. Uridine hydrolase (EC 3.2.2.3), no gene assigned.
- D-Xylose ⇌ D-Xylulose in the cytosol. Xylose isomerase (EC 5.3.1.5), no gene assigned.
- ATP + D-Xylulose → ADP + H+ + D-Xylulose 5-phosphate in the cytosol. Xylulokinase (EC 2.7.1.17), no gene assigned.
- L-Ribulose 5-phosphate ⇌ D-Xylulose 5-phosphate in the cytosol. L-ribulose-phosphate 4-epimerase (EC 5.1.3.4), encoded by WP_014744087.1 or WP_014753114.1.
- ATP + L-Xylulose → ADP + H+ + L-Xylulose 5-phosphate in the cytosol. L-xylulokinase (EC 2.7.1.53), encoded by WP_014744813.1.
- L-Xylulose 5-phosphate → L-Ribulose 5-phosphate in the cytosol. L-xylulose 5-phosphate 3-epimerase (EC 5.1.3.22), no gene assigned.
- Gamma-glutamyl-gamma-butyraldehyde + H2O + NADP+ ⇌ Gamma-glutamyl-gamma aminobutyric acid + 2 H+ + NADPH in the cytosol. Gamma-glutamyl-gamma aminobutyric acid dehydrogenase (EC 1.2.1.-), encoded by WP_014753174.1.
- Gamma-glutamyl-gamma aminobutyric acid + H2O → 4-Aminobutanoate + L-Glutamate in the cytosol. Gamma-glutamyl-gamma-aminobutyric acid hydrolase (EC 3.5.1.94), encoded by WP_014746659.1.
- ATP + L-Glutamate + Putrescine → ADP + Gamma-glutamyl-putrescine + H+ + Phosphate in the cytosol. Gamma glutamyl putrescine synthase (EC 6.3.1.11), encoded by WP_014743810.1.
- Gamma-glutamyl-putrescine + H2O + O2 → Gamma-glutamyl-gamma-butyraldehyde + Hydrogen peroxide + Ammonium in the cytosol. Gamma glutamyl putrescine oxidase, encoded by WP_014743916.1.

Subsystem: Alternate Carbon Metabolism